Biotin biosynthesis in Pimelobacter simplex VKM Ac-2033D

Genome GCF_000785495.1 (Actinomycetota); 7 of 8 orthologous groups present.

- UbiE, Ubiquinone/menaquinone biosynthesis C-methylase UbiE/MenG (COG2226): KR76_RS01580 (WP_075018681.1, 335 aa), KR76_RS03795 (WP_038676742.1, 229 aa), KR76_RS04665 (WP_075018795.1, 219 aa), KR76_RS05995 (WP_038677220.1, 214 aa), KR76_RS07610 (WP_038683781.1, 253 aa), KR76_RS08635 (WP_038677777.1, 235 aa), KR76_RS08960 (WP_052138393.1, 229 aa), KR76_RS10945 (WP_038678244.1, 198 aa), KR76_RS11695 (WP_038678451.1, 232 aa), KR76_RS11700 (WP_038678453.1, 276 aa), KR76_RS12280 (WP_038678621.1, 249 aa), KR76_RS16865 (WP_235318934.1, 264 aa), KR76_RS22770 (WP_052139002.1, 257 aa), KR76_RS26945 (WP_038682756.1, 249 aa), KR76_RS27795 (WP_052138189.1, 227 aa), KR76_RS28420 (WP_052138896.1, 255 aa), KR76_RS30435 (WP_235319109.1, 198 aa)
- CypX, Cytochrome P450 (COG2124; EC 1.14.14.46): KR76_RS00620 (WP_052138080.1, 443 aa), KR76_RS01035 (WP_038676001.1, 392 aa), KR76_RS04935 (WP_038677056.1, 411 aa), KR76_RS04945 (WP_082003548.1, 460 aa), KR76_RS12775 (WP_038678758.1, 402 aa), KR76_RS14335 (WP_038679174.1, 411 aa), KR76_RS22310 (WP_038681449.1, 399 aa), KR76_RS23835 (WP_235319060.1, 472 aa), KR76_RS24450 (WP_038682080.1, 411 aa), KR76_RS24825 (WP_038682158.1, 741 aa), KR76_RS25030 (WP_038682218.1, 399 aa), KR76_RS26560 (WP_038682648.1, 402 aa), KR76_RS26590 (WP_082003856.1, 442 aa)
- BioF, 7-keto-8-aminopelargonate synthetase (COG0156; EC 2.3.1.47): KR76_RS02595 (WP_052138166.1, 376 aa), KR76_RS18695 (WP_038680392.1, 375 aa), KR76_RS20810 (WP_038680984.1, 395 aa)
- BioA, Adenosylmethionine-8-amino-7-oxononanoate aminotransferase (COG0161; EC 2.6.1.62): KR76_RS16070 (WP_038679697.1, 464 aa), KR76_RS17265 (WP_052138804.1, 461 aa), KR76_RS18690 (WP_038680390.1, 427 aa)
- BioD, Dethiobiotin synthetase (COG0132; EC 6.3.3.3): KR76_RS18700 (WP_038680394.1, 226 aa)
- BioB, Biotin synthase (COG0502; EC 2.8.1.6): KR76_RS18685 (WP_038680388.1, 356 aa)
- BirA2, Biotin-protein ligase (COG0340; EC 6.3.4.15): KR76_RS19990 (WP_038680733.1, 254 aa)
Not found in this genome: BioW (COG1424)
